A KEGG organism pathway
Organism: Carya illinoinensis (pecan) (Eukaryotes > Plants > Eudicots > Walnut family)
The steps and any description are KEGG's general ones. This genome's genes are matched to them by orthology.

[Reactions]
* 1-Phosphatidyl-D-myo-inositol => 1-Phosphatidyl-1D-myo-inositol 4-phosphate. ATP + 1-Phosphatidyl-D-myo-inositol <=> ADP + 1-Phosphatidyl-1D-myo-inositol 4-phosphate (R03361, EC 2.7.1.67). Catalysed by phosphatidylinositol 4-kinase A: 122313564; phosphatidylinositol 4-kinase B: 122303400, 122307144.
* 1-Phosphatidyl-1D-myo-inositol 4-phosphate => 1-Phosphatidyl-D-myo-inositol 4,5-bisphosphate. ATP + 1-Phosphatidyl-1D-myo-inositol 4-phosphate <=> ADP + 1-Phosphatidyl-D-myo-inositol 4,5-bisphosphate (R03469, EC 2.7.1.68). Catalysed by 1-phosphatidylinositol-4-phosphate 5-kinase: 122276300, 122309881, 122313319, 122313589, 122279769, 122291380, 122308463, 122275527, 122293390, 122309314.
* 1-Phosphatidyl-1D-myo-inositol 3-phosphate => 1-Phosphatidyl-D-myo-inositol. 1-Phosphatidyl-1D-myo-inositol 3-phosphate + H2O <=> 1-Phosphatidyl-D-myo-inositol + Orthophosphate (R03363, EC 3.1.3.67). Catalysed by phosphatidylinositol-3,4,5-trisphosphate 3-phosphatase and dual-specificity protein phosphatase PTEN: 122310748, 122313342, 122305126, 122305621.
* 1-Phosphatidyl-D-myo-inositol => 1-Phosphatidyl-1D-myo-inositol 3-phosphate. ATP + 1-Phosphatidyl-D-myo-inositol <=> ADP + 1-Phosphatidyl-1D-myo-inositol 3-phosphate (R03362, EC 2.7.1.137). Catalysed by phosphatidylinositol 3-kinase: 122313246.
* 1-Phosphatidyl-1D-myo-inositol 3-phosphate => 1-Phosphatidyl-1D-myo-inositol 3,5-bisphosphate. ATP + 1-Phosphatidyl-1D-myo-inositol 3-phosphate <=> ADP + 1-Phosphatidyl-1D-myo-inositol 3,5-bisphosphate (R05802, EC 2.7.1.150). Catalysed by 1-phosphatidylinositol-3-phosphate 5-kinase: 122296031, 122311889, 122279794, 122300871.
* 1-Phosphatidyl-1D-myo-inositol 3,5-bisphosphate => 1-Phosphatidyl-1D-myo-inositol 5-phosphate. 1-Phosphatidyl-1D-myo-inositol 3,5-bisphosphate + H2O <=> 1-Phosphatidyl-1D-myo-inositol 5-phosphate + Orthophosphate (R10928, EC 3.1.3.95). Catalysed by myotubularin-related protein 1/2: 122295126, 122291883.
* Phosphatidylinositol-3,4,5-trisphosphate => 1-Phosphatidyl-D-myo-inositol 4,5-bisphosphate. Phosphatidylinositol-3,4,5-trisphosphate + H2O <=> 1-Phosphatidyl-D-myo-inositol 4,5-bisphosphate + Orthophosphate (R04513, EC 3.1.3.67). Catalysed by phosphatidylinositol-3,4,5-trisphosphate 3-phosphatase and dual-specificity protein phosphatase PTEN: 122310748, 122313342, 122305126, 122305621.
* 1-Phosphatidyl-1D-myo-inositol 4-phosphate => 1-Phosphatidyl-D-myo-inositol. 1-Phosphatidyl-1D-myo-inositol 4-phosphate + H2O <=> 1-Phosphatidyl-D-myo-inositol + Orthophosphate (R11680, EC 3.1.3.-). Catalysed by phosphatidylinositol 4-phosphatase: 122279744, 122317771.
* 1-Phosphatidyl-D-myo-inositol => 1-Phosphatidyl-1D-myo-inositol 5-phosphate. ATP + 1-Phosphatidyl-D-myo-inositol <=> ADP + 1-Phosphatidyl-1D-myo-inositol 5-phosphate (R10951, EC 2.7.1.150). Catalysed by 1-phosphatidylinositol-3-phosphate 5-kinase: 122296031, 122311889, 122279794, 122300871.

[Other genes on the map]
* 122301494: phosphoinositide phospholipase

This pathway is Phosphatidylinositol signaling system - Carya illinoinensis (pecan).
KEGG pathway cill04070
Class: Environmental Information Processing > Signal transduction
